# DNA replication - Viridibacillus arvi
KEGG pathway vij03030
Organism: Viridibacillus arvi (Prokaryotes > Bacteria > Bacilli > Viridibacillus)
Derived from the reference map by orthology, which does not show that the pathway is active here.
Class: Genetic Information Processing > Replication and repair

[Genes]
  JNUCC6_00550: hypothetical protein [K02342; EC 2.7.7.7]
  JNUCC6_01575: 3'-5' exoribonuclease [K02342; EC 2.7.7.7]
  dnaE (JNUCC6_09715): DNA polymerase III subunit alpha [K02337; EC 2.7.7.7]
  JNUCC6_20145: PolC-type DNA polymerase III [K03763; EC 2.7.7.7]
  dnaX (JNUCC6_14455): DNA polymerase III subunit gamma/tau [K02343; EC 2.7.7.7]
  holB (JNUCC6_14400): DNA polymerase III subunit delta' [K02341; EC 2.7.7.7]
  holA (JNUCC6_08445): DNA polymerase III subunit delta [K02340; EC 2.7.7.7]
  dnaN (JNUCC6_01710): DNA polymerase III subunit beta [K02338; EC 2.7.7.7]
  dnaN (JNUCC6_14600): DNA polymerase III subunit beta [K02338; EC 2.7.7.7]
  dnaB (JNUCC6_14720): replicative DNA helicase [K02314; EC 5.6.2.3]
  JNUCC6_08225: DNA primase [K02316; EC 2.7.7.101]
  ssb (JNUCC6_14695): single-stranded DNA-binding protein [K03111]
  JNUCC6_17710: single-stranded DNA-binding protein [K03111]
  JNUCC6_06880: reverse transcriptase-like protein [K03469; EC 3.1.26.4]
  JNUCC6_21715: ribonuclease HI family protein [K03469; EC 3.1.26.4]
  JNUCC6_19865: ribonuclease HII [K03470; EC 3.1.26.4]
  JNUCC6_09465: ribonuclease HIII [K03471; EC 3.1.26.4]
  polA (JNUCC6_09645): DNA polymerase I [K02335; EC 2.7.7.7]
  ligA (JNUCC6_12140): NAD-dependent DNA ligase LigA [K01972; EC 6.5.1.2]
